A KEGG organism pathway
Organism: Lignipirellula cremea (Prokaryotes > Bacteria > Planctomycetota > Lignipirellula)
The steps and any description are KEGG's general ones. This genome's genes are matched to them by orthology.

Reactions:
  Isopenicillin N <=> Penicillin N (R04147, EC 5.1.1.17). Catalysed by isopenicillin-N epimerase: cefD (Pla8534_29080).
  Penicillin => 6-Aminopenicillanate. Penicillin + H2O <=> Carboxylate + 6-Aminopenicillanate (R02170, EC 3.5.1.11). Catalysed by penicillin G amidase: quiP (Pla8534_05240).

Other genes on the map:
  Pla8534_27560: Acyl-coenzyme A:6-aminopenicillanic acid acyl-transferase [K19200]
  Pla8534_35320: Acyl-coenzyme A:6-aminopenicillanic acid acyl-transferase [K19200]

Name of this pathway: Penicillin and cephalosporin biosynthesis - Lignipirellula cremea
KEGG pathway lcre00311
Class: Metabolism > Biosynthesis of other secondary metabolites

Penicillins (Penams) and cephalosporins (cephems) are beta-lactam antibiotics containing 6-aminopenicillanate (6-APA) and 7-aminocephalosporanate (7-ACA) nuclei, respectively. 6-APA and 7-ACA are key intermediates for a variety of semisynthetic penicillin and cephalosporin derivatives. Penicillins are produced only by fungi, while cephalosporins (including cephamycins) are produced by fungi and bacteria. Both antibiotics are synthesized from L-2-aminoadipate, L-cysteine and L-valine through a common pathway. It starts with the condensation of these three amino acids by the non-ribosomal peptide synthetase to form the tripeptide delta-(L-2-aminoadipyl)-L-cysteinyl-D-valine (ACV). The linear ACV tripeptide is then converted to bicyclic isopenicillin N by isopenicillin N synthase, in which the beta-lactam ring is formed. Isopenicillin N is the branch point of penicillin and cephalosporin pathways.
